Archaeal ribosomal proteins in Citrifermentans bremense R4

Genome GCF_014218275.1 (Thermodesulfobacteriota); 1 of 33 orthologous groups present.

- Rpl7Ae, Ribosomal protein L7Ae (RNA K-turn-binding protein) (COG1358): GEOBRER4_RS14300 (WP_185242878.1, 197 aa)
Not found in this genome: RPP1A (COG2058), RPL13 (COG4352), RPL14A (COG2163), RPL15A (COG1632), RPL18A (COG1727), RPL19A (COG2147), RPL20A (COG2157), RPL21A (COG2139), RPL24A (COG2075), RPL30E (COG1911), RPL31A (COG2097), Rpl32e (COG1717), RPL34A (COG2174), Rpl35A (COG2451), RPL43A (COG1997), RPL37A (COG2126), RPL39 (COG2167), RPL40A (COG1552), RPL42A (COG1631), RPS3A (COG1890), RPS4A (COG1471), RPS6A (COG2125), RPS8A (COG2007), RPS17A (COG1383), RPS19A (COG2238), RPS24A (COG2004), RPS25 (COG4901), RPS26B (COG4830), RPS27ae (COG1998), RPS27A (COG2051), RPS28A (COG2053), RPS30 (COG4919)
